Organism: Lolium perenne
Source: MapMan bin assignment (PLAZA 5.0)

Genes assigned to this bin (1):
- V3.Lp_chr2_0G7710

MapMan bin: Vesicle trafficking > Golgi-ER retrograde trafficking > protein cargo receptor activities > cargo receptor (PDI-C)
Identifier: 22.2.2.3
Parent bin: Vesicle trafficking > Golgi-ER retrograde trafficking > protein cargo receptor activities
